Organism: Oryza sativa ssp. indica
Source: MapMan bin assignment (PLAZA 5.0)

Genes assigned to this bin (1):
- OsR498G1221166500.01

MapMan bin: Vesicle trafficking > Golgi-ER retrograde trafficking > vesicle tethering > DSL1 tethering complex > component MIP2
Identifier: 22.2.3.2.3
Parent bin: Vesicle trafficking > Golgi-ER retrograde trafficking > vesicle tethering > DSL1 tethering complex
